Isopentenyl diphosphate biosynthesis via DXP pathway in Roseimaritima multifibrata

Class: Isoprenoid biosynthesis. Proteins placed by automatic annotation (unreviewed entries).

Sub-pathway: isopentenyl diphosphate from 1-deoxy-D-xylulose 5-phosphate
Step 1 of 6: 1-deoxy-D-xylulose-5-phosphate reductoisomerase (EC 1.1.1.267). Genes: dxr (FF011L_15070, A0A517MCZ2)
  2-C-methyl-D-erythritol 4-phosphate + NADP(+) = 1-deoxy-D-xylulose 5-phosphate + NADPH + H(+) [RHEA:13717]
Step 2 of 6: 2-C-methyl-D-erythritol 4-phosphate cytidylyltransferase (EC 2.7.7.60). Genes: ispD (FF011L_06690, A0A517MAM1)
  2-C-methyl-D-erythritol 4-phosphate + CTP + H(+) = 4-CDP-2-C-methyl-D-erythritol + diphosphate [RHEA:13429]
Step 3 of 6: 4-(cytidine 5'-diphospho)-2-C-methyl-D-erythritol kinase (EC 2.7.1.148). Genes: ispE (FF011L_43790, A0A517ML17)
  4-CDP-2-C-methyl-D-erythritol + ATP = 4-CDP-2-C-methyl-D-erythritol 2-phosphate + ADP + H(+) [RHEA:18437]
Step 4 of 6: 2-C-methyl-D-erythritol 2,4-cyclodiphosphate synthase (EC 4.6.1.12). Genes: ispF (FF011L_51120, A0A517MN68)
  4-CDP-2-C-methyl-D-erythritol 2-phosphate = 2-C-methyl-D-erythritol 2,4-cyclic diphosphate + CMP [RHEA:23864]
Step 5 of 6: (E)-4-hydroxy-3-methylbut-2-enyl-diphosphate synthase (flavodoxin) (EC 1.17.7.3). Genes: ispG (FF011L_06580, A0A517MAK6)
  (2E)-4-hydroxy-3-methylbut-2-enyl diphosphate + oxidized [flavodoxin] + H2O + 2 H(+) = 2-C-methyl-D-erythritol 2,4-cyclic diphosphate + reduced [flavodoxin] [RHEA:43604]
Step 6 of 6: 4-hydroxy-3-methylbut-2-enyl diphosphate reductase (EC 1.17.7.4). Genes: ispH (FF011L_49470, A0A517MMN2)
  dimethylallyl diphosphate + 2 oxidized [2Fe-2S]-[ferredoxin] + H2O = (2E)-4-hydroxy-3-methylbut-2-enyl diphosphate + 2 reduced [2Fe-2S]-[ferredoxin] + 2 H(+) [RHEA:24825]
  isopentenyl diphosphate + 2 oxidized [2Fe-2S]-[ferredoxin] + H2O = (2E)-4-hydroxy-3-methylbut-2-enyl diphosphate + 2 reduced [2Fe-2S]-[ferredoxin] + 2 H(+) [RHEA:24488]
